Organism: Mus musculus
Source: Rat Genome Database disease ontology annotations
Evidence codes: ISO sequence orthology

Genes annotated directly (1):
- Myo3a (myosin IIIA): ISO from OMIM; ISO from ClinVar PMID:25741868

Disease: autosomal dominant nonsyndromic deafness 90
An autosomal dominant nonsyndromic deafness that has material basis in heterozygous mutation in the MYO3A gene on chromosome 10p12.
Identifier: DOID:0070607
Synonyms: Deafness, autosomal dominant 90; DFNA90; HEARING LOSS, AUTOSOMAL DOMINANT 90
Parent terms: is a autosomal dominant nonsyndromic deafness
